Organism: Rattus norvegicus (translated from human by orthology)

Regulation collected from pathway and interaction resources:
1. Notch1 (Neurogenic locus notch homolog protein 1) inhibits [this gene product] [CellCall, Cui2007, HPRD, NetPath, Ramilowski2015, SPIKE; PMID 11006133, 15358736, 16713569]
2. A6K3C8 acts on [this gene product] [CellCall, Cui2007, HPRD, NetPath, Ramilowski2015, SPIKE; PMID 10958687, 16713569]
3. Mib2 activates [this gene product] [KEGG-MEDICUS, SIGNOR, SignaLink3; PMID 15920166, 23331499]
4. Notch3 acts on [this gene product] [CancerCellMap, CellCall, Cui2007, HPRD, NetPath, Ramilowski2015, SPIKE; PMID 11006133, 16713569]
5. Myc (Myc proto-oncogene protein) activates [this gene product] [SPIKE; PMID 20133585]
6. Signalling regulators without a cited paper, each activates [this gene product]: A6IUK8 [Wang]; A6KNF0, Neurl1, Neurl1b [KEGG-MEDICUS]; Kat5 [Cui2007, Wang]
7. A6HVL7 induces transcription of [this gene product] [Pavlidis2021; PMID 19191219]
8. A6IUK8 induces transcription of [this gene product] [ExTRI, NTNU.Curated; PMID 11641404]
9. Ascl1 (Achaete-scute homolog 1) induces transcription of [this gene product] [Pavlidis2021; PMID 19191219]
10. Tp53 (Cellular tumor antigen p53) induces transcription of [this gene product] [HTRI, HTRIdb, DoRothEA confidence D; PMID 16980608]
11. Tp63 (Tumor protein 63) induces transcription of [this gene product] [ExTRI, NTNU.Curated, ReMap, DoRothEA confidence D; PMID 11641404]
12. Binding partners, no direction known: A6KB40 [SPIKE; PMID 16141228]; Atn1 [HPRD, SPIKE; PMID 16713569]; Ppp2ca [Cui2007, Wang]; Ppp2cal1 [Cui2007, Wang]

Target: Jag2
Identifier: E9PU23